MapMan bin: Protein homeostasis > proteolysis > serine peptidase activities > chloroplast Clp-type protease complex > ClpP proteolytic core activities > proteolytic component *(ClpP5)
Species: Solanum tuberosum
Database: MapMan bin assignment (Mercator4 v7, UniTato)
Identifier: 19.3.2.7.1.4
Parent bin: Protein homeostasis > proteolysis > serine peptidase activities > chloroplast Clp-type protease complex > ClpP proteolytic core activities

Genes assigned to this bin (1):
- Soltu.DM.01G040270
